A KEGG organism pathway
Organism: Hordeum vulgare subsp. vulgare (domesticated barley) (Eukaryotes > Plants > Monocots > Grass family)
Derived from the reference map by orthology, which does not show that the pathway is active here.

Reaction sequence 1
1. Choline => Betaine aldehyde. Choline + Oxygen + 2 Reduced ferredoxin + 2 H+ <=> Betaine aldehyde + 2 H2O + 2 Oxidized ferredoxin (R07409, EC 1.14.15.7). Catalysed by choline monooxygenase: 123411537.
2. Betaine aldehyde => Betaine. Betaine aldehyde + NAD+ + H2O <=> Betaine + NADH + 2 H+ (R02565, EC 1.2.1.8). Catalysed by betaine-aldehyde dehydrogenase: 123401076, 123426938; aldehyde dehydrogenase family 7 member A1: 123397407. Alternatively: Betaine aldehyde + NADP+ + H2O <=> Betaine + NADPH + 2 H+ (R02566, EC 1.2.1.8). Catalysed by betaine-aldehyde dehydrogenase: 123401076, 123426938; aldehyde dehydrogenase family 7 member A1: 123397407.

Reaction sequence 2 (genes listed for only part of it)
1. Tetrahydrofolate <=> 5,10-Methylenetetrahydrofolate. 5,10-Methylenetetrahydrofolate + Glycine + H2O <=> Tetrahydrofolate + L-Serine (R00945, EC 2.1.2.1). Catalysed by glycine hydroxymethyltransferase: 123428027, 123439336, 123444759, 123447720.
2. 5,10-Methylenetetrahydrofolate <=> 5,10-Methenyltetrahydrofolate. Reaction R01220. No gene is listed for this step.
3. 5,10-Methenyltetrahydrofolate <=> 10-Formyltetrahydrofolate. Reaction R01655. No gene is listed for this step.
4. 10-Formyltetrahydrofolate <=> Tetrahydrofolate. Tetrahydrofolate + Formate + ATP <=> ADP + Orthophosphate + 10-Formyltetrahydrofolate (R00943, EC 6.3.4.3). Catalysed by formate--tetrahydrofolate ligase: 123398418.

Further reactions
  Tetrahydrofolate <=> 5,10-Methylenetetrahydrofolate. [Protein]-S8-aminomethyldihydrolipoyllysine + Tetrahydrofolate <=> Dihydrolipoylprotein + 5,10-Methylenetetrahydrofolate + Ammonia (R04125, EC 2.1.2.10). Catalysed by glycine cleavage system T protein (aminomethyltransferase): 123427785.
  5,10-Methylenetetrahydrofolate <=> Dihydrofolate. dUMP + 5,10-Methylenetetrahydrofolate <=> Dihydrofolate + dTMP (R02101, EC 2.1.1.45). Catalysed by dihydrofolate reductase / thymidylate synthase: 123428176.
  Dihydrofolate <=> Tetrahydrofolate. Tetrahydrofolate + NAD+ <=> Dihydrofolate + NADH + H+ (R00936, EC 1.5.1.3). Catalysed by dihydrofolate reductase / thymidylate synthase: 123428176.
  Dihydrofolate <=> Tetrahydrofolate. Tetrahydrofolate + NADP+ <=> Dihydrofolate + NADPH + H+ (R00939, EC 1.5.1.3). Catalysed by dihydrofolate reductase / thymidylate synthase: 123428176.
  5,10-Methylenetetrahydrofolate => 5-Methyltetrahydrofolate. 5-Methyltetrahydrofolate + NAD+ <=> 5,10-Methylenetetrahydrofolate + NADH + H+ (R07168, EC 1.5.1.54). Catalysed by methylenetetrahydrofolate reductase (NADH): 123452953.
  5,10-Methenyltetrahydrofolate => Folinic acid. Folinic acid <=> 5,10-Methenyltetrahydrofolate + H2O (R02300, EC 2.1.2.10). Catalysed by glycine cleavage system T protein (aminomethyltransferase): 123427785.
  5,10-Methenyltetrahydrofolate => Tetrahydrofolate. 5'-Phosphoribosylglycinamide + 5,10-Methenyltetrahydrofolate + H2O <=> 5'-Phosphoribosyl-N-formylglycinamide + Tetrahydrofolate (R04326, EC 2.1.2.2). Catalysed by phosphoribosylglycinamide formyltransferase: 123410286.
  10-Formyltetrahydrofolate => Tetrahydrofolate. 10-Formyltetrahydrofolate + H2O <=> Formate + Tetrahydrofolate (R00944, EC 3.5.1.10). Catalysed by formyltetrahydrofolate deformylase: 123449992.
  10-Formyltetrahydrofolate <=> Tetrahydrofolate. 10-Formyltetrahydrofolate + 5'-Phosphoribosylglycinamide <=> Tetrahydrofolate + 5'-Phosphoribosyl-N-formylglycinamide (R04325, EC 2.1.2.2). Catalysed by phosphoribosylglycinamide formyltransferase: 123410286.
  10-Formyltetrahydrofolate <=> Tetrahydrofolate. 10-Formyltetrahydrofolate + 1-(5'-Phosphoribosyl)-5-amino-4-imidazolecarboxamide <=> Tetrahydrofolate + 1-(5'-Phosphoribosyl)-5-formamido-4-imidazolecarboxamide (R04560, EC 2.1.2.3). Catalysed by phosphoribosylaminoimidazolecarboxamide formyltransferase / IMP cyclohydrolase: 123445371.
  Folate => Tetrahydrofolate. Tetrahydrofolate + 2 NAD+ <=> Folate + 2 NADH + 2 H+ (R00937, EC 1.5.1.3). Catalysed by dihydrofolate reductase / thymidylate synthase: 123428176.
  Folate => Tetrahydrofolate. Tetrahydrofolate + 2 NADP+ <=> Folate + 2 NADPH + 2 H+ (R00940, EC 1.5.1.3). Catalysed by dihydrofolate reductase / thymidylate synthase: 123428176.
  Folate <=> Dihydrofolate. Dihydrofolate + NAD+ <=> Folate + NADH + H+ (R02235, EC 1.5.1.3). Catalysed by dihydrofolate reductase / thymidylate synthase: 123428176.
  Folate <=> Dihydrofolate. Dihydrofolate + NADP+ <=> Folate + NADPH + H+ (R02236, EC 1.5.1.3). Catalysed by dihydrofolate reductase / thymidylate synthase: 123428176.

Other genes on the map
  123444252: glycine cleavage system P protein (glycine dehydrogenase) [K00281; EC 1.4.4.2]
  123409249: dihydrolipoyl dehydrogenase [K00382; EC 1.8.1.4]
  123426077: dihydrolipoyl dehydrogenase [K00382; EC 1.8.1.4]
  123426241: dihydrolipoyl dehydrogenase [K00382; EC 1.8.1.4]
  123401106: glycine cleavage system H protein [K02437]
  123403997: glycine cleavage system H protein [K02437]

The pathway described above: One carbon pool by folate - Hordeum vulgare subsp. vulgare (domesticated barley)
KEGG pathway hvg00670
Class: Metabolism > Metabolism of cofactors and vitamins

Modules complete in this genome
  Tetrahydrofolate biosynthesis, GTP => THF (M00126)
  Betaine biosynthesis, choline => betaine (M00555)
  Glycine cleavage system (M00621)
